A KEGG organism pathway
Organism: Mediterraneibacter gnavus (Prokaryotes > Bacteria > Clostridia > Mediterraneibacter)
The steps and any description are KEGG's general ones. This genome's genes are matched to them by orthology.

## Reactions
* 1-Phosphatidyl-D-myo-inositol => Inositol 1-phosphate. 1-Phosphatidyl-D-myo-inositol + H2O <=> Inositol 1-phosphate + 1,2-Diacyl-sn-glycerol (R03332, EC 3.1.4.3). Catalysed by phospholipase C: RGna_09680.
* Glycerone phosphate => D-Glyceraldehyde 3-phosphate. D-Glyceraldehyde 3-phosphate <=> Glycerone phosphate (R01015, EC 5.3.1.1). Catalysed by triosephosphate isomerase (TIM): RGna_04720.
* scyllo-Inositol <=> 2,4,6/3,5-Pentahydroxycyclohexanone. scyllo-Inositol + NADP+ <=> 2,4,6/3,5-Pentahydroxycyclohexanone + NADPH + H+ (R09954, EC 1.1.1.-). Catalysed by scyllo-inositol 2-dehydrogenase (NADP+): RGna_06750.

Name of this pathway: Inositol phosphate metabolism - Mediterraneibacter gnavus
KEGG pathway rgn00562
Class: Metabolism > Carbohydrate metabolism
